Ligand: Pgf
Organism: Rattus norvegicus
Protein name: Placenta growth factor

Receptors in cell-cell communication lists:
- Flt1 (Vascular endothelial growth factor receptor 1): listed by ConnectomeDB2025; inferred from the human pair; PMID 14684734, 7929268, 9452434
- Nrp1 (Neuropilin-1): listed by ConnectomeDB2025; inferred from the human pair; PMID 11986311
- Nrp2 (Neuropilin-2): listed by ConnectomeDB2025; inferred from the human pair; PMID 10748121